N-acetylneuraminate degradation in Uria aalge

Class: Amino-sugar metabolism. Proteins placed by automatic annotation (unreviewed entries).

Sub-pathway: D-fructose 6-phosphate from N-acetylneuraminate
Step 4 of 5: N-acetylglucosamine-6-phosphate deacetylase (EC 3.5.1.25). Genes: Amdhd2 (URIAAL_R01077, A0A7L3UJM0)
  N-acetyl-D-glucosamine 6-phosphate + H2O = D-glucosamine 6-phosphate + acetate [RHEA:22936]
